Styrene degradation - Halorubrum salinarum
KEGG pathway hsai00643
Organism: Halorubrum salinarum (Prokaryotes > Archaea > Methanobacteriota > Halorubrum)
Derived from the reference map by orthology, which does not show that the pathway is active here.
Class: Metabolism > Xenobiotics biodegradation and metabolism

[Reactions]
Acrylamide => Acrylic acid. Acrylic acid + Ammonia <=> Acrylamide + H2O (R05551, EC 3.5.1.4). Catalysed by amidase: HPS36_09710.
3-Vinylcatechol => 2-Hydroxy-6-oxoocta-2,4,7-trienoate. 3-Vinylcatechol + Oxygen <=> 2-Hydroxy-6-oxoocta-2,4,7-trienoate (R05404, EC 1.13.11.2). Catalysed by catechol 2,3-dioxygenase: HPS36_04345.
2-Phenylacetamide => Phenylacetic acid. 2-Phenylacetamide + H2O <=> Phenylacetic acid + Ammonia (R02540, EC 3.5.1.4). Catalysed by amidase: HPS36_09710.
